Nuclear factor NF-kappa-B p100 subunit (Nuclear factor NF-kappa-B p105 subunit, Nfkb1, UniProt Q63369)

Organism: Rattus norvegicus

Function
NF-kappa-B is a pleiotropic transcription factor present in almost all cell types and is the endpoint of a series of signal transduction events that are initiated by a vast array of stimuli related to many biological processes such as inflammation, immunity, differentiation, cell growth, tumorigenesis and apoptosis. NF-kappa-B is a homo- or heterodimeric complex formed by the Rel-like domain-containing proteins RELA/p65, RELB, NFKB1/p105, NFKB1/p50, REL and NFKB2/p52 and the heterodimeric p65-p50 complex appears to be most abundant one. The dimers bind at kappa-B sites in the DNA of their target genes and the individual dimers have distinct preferences for different kappa-B sites that they can bind with distinguishable affinity and specificity. Different dimer combinations act as transcriptional activators or repressors, respectively. NF-kappa-B is controlled by various mechanisms of post-translational modification and subcellular compartmentalization as well as by interactions with other cofactors or corepressors. NF-kappa-B complexes are held in the cytoplasm in an inactive state complexed with members of the NF-kappa-B inhibitor (I-kappa-B) family. In a conventional activation pathway, I-kappa-B is phosphorylated by I-kappa-B kinases (IKKs) in response to different activators, subsequently degraded thus liberating the active NF-kappa-B complex which translocates to the nucleus. NF-kappa-B heterodimeric p65-p50 and RelB-p50 complexes are transcriptional activators. The NF-kappa-B p50-p50 homodimer is a transcriptional repressor, but can act as a transcriptional activator when associated with BCL3. NFKB1 appears to have dual functions such as cytoplasmic retention of attached NF-kappa-B proteins by p105 and generation of p50 by a cotranslational processing. The proteasome-mediated process ensures the production of both p50 and p105 and preserves their independent function, although processing of NFKB1/p105 also appears to occur post-translationally. p50 binds to the kappa-B consensus sequence 5'-GGRNNYYCC-3', located in the enhancer region of genes involved in immune response and acute phase reactions. Plays a role in the regulation of apoptosis. Isoform 5, isoform 6 and isoform 7 act as inhibitors of transactivation of p50 NF-kappa-B subunit, probably by sequestering it in the cytoplasm. Isoform 3 (p98) (but not p84 or p105) acts as a transactivator of NF-kappa-B-regulated gene expression. In a complex with MAP3K8, NFKB1/p105 represses MAP3K8-induced MAPK signaling; active MAP3K8 is released by proteasome-dependent degradation of NFKB1/p105 (By similarity).

Reactions it takes part in
NF-kappa-B inhibitor alpha + Nuclear factor NF-kappa-B p105 subunit + Nuclear factor NF-kappa-B p100 subunit => NF-kappa-B inhibitor alpha + Nuclear factor NF-kappa-B p105 subunit + Nuclear factor NF-kappa-B p100 subunit